Pathway: Viral protein interaction with cytokine and cytokine receptor - Ovis canadensis (bighorn sheep)
KEGG pathway ocan04061
Organism: Ovis canadensis (bighorn sheep) (Eukaryotes > Animals > Mammals > Artiodactyla)
The steps and any description are KEGG's general ones. This genome's genes are matched to them by orthology.
Only part of this genome's gene assignments is listed here.
Class: Environmental Information Processing > Signaling molecules and interaction

Interactions and regulation (reference wiring, genes placed by orthology)
* Key: -> activation, -| inhibition, => induced expression, =| repressed expression, --- binding, -+- dissociation, ..> indirect effect, -/- lost interaction, ... state change.
* CCL24 group (CCL24, CCL26, CCL27, CCL28) -> CCR3
* CXCL8/138442625 [CXCL5_6] -> CXCR1
* CXCL12 -> CXCR4/ACKR3
* IL10 -> the complex of IL10RB + IL10RA
* TNF -> TNFRSF1A; TNFRSF1B
* CXCL8/138442625 [CXCL5_6] -> CXCR2
* IL6 -> IL6R
* CCL27/138414873 [CCL2] -> CCR2
* IL2 -> the complex of IL2RB + IL2RA; IL2RB
* CCL4 -> CCR5
* CCL27/CCL28 -> CCR10
* CXCL9 group (CXCL9, CXCL10, CXCL11, CXCL13, 138442628 [PF4]) -> CXCR3
* IL18/IL37 -> IL18RAP
* CCL19 -> ACKR4/CCR7
* CX3CL1 -> CX3CR1
* IL20/IL24 -> the complex of IL20RB + IL20RA
* CSF1 -> CSF1R
* IL20/IL24 -> the complex of IL20RB + IL22RA1

Genes
* TNF (138425411): tumor necrosis factor superfamily, member 2 [K03156]
* TNFRSF1A (138437883): tumor necrosis factor receptor superfamily member 1A [K03158]
* LTBR (138437884): lymphotoxin beta receptor TNFR superfamily member 3 [K03159]
* CXCR1 (138434189): C-X-C chemokine receptor type 1 [K04175]
* CCR2 (138424819): C-C chemokine receptor type 2 [K04177]
* CCR3 (138424254): C-C chemokine receptor type 3 [K04178]
* CCR5 (138424809): C-C chemokine receptor type 5 [K04180]
* CCR6 (138445382): C-C chemokine receptor type 6 [K04181]
* CCR7 (138415190): C-C chemokine receptor type 7 [K04182]
* CCR8 (138424667): C-C chemokine receptor type 8 [K04183]
* CCR10 (138414328): C-C chemokine receptor type 10 [K04185]
* ACKR4 (138426983): atypical chemokine receptor 4 [K04186]
* CXCR3 (138930322): C-X-C chemokine receptor type 3 [K04188]
* CXCR4 (138432824): C-X-C chemokine receptor type 4 [K04189]
* CX3CR1 (138424662): CX3C chemokine receptor 1 [K04192]
* ACKR3 (138415737): C-X-C chemokine receptor type 7 (atypical chemokine receptor 3) [K04304]
* TNFSF10 (138423684): tumor necrosis factor ligand superfamily member 10 [K04721]
* CXCR2 (138434190): C-X-C chemokine receptor type 2 [K05050]
* IL6R (138415215): interleukin 6 receptor [K05055]
* IL6ST (138421990): interleukin 6 signal transducer [K05060]
* IL2RA (138417308): interleukin 2 receptor alpha [K05068]
* IL2RB (138437663): interleukin 2 receptor beta [K05069]
* CSF1R (138441429): macrophage colony-stimulating factor 1 receptor [K05090; EC 2.7.10.1]
* IL10RA (138421274): interleukin 10 receptor alpha [K05134]
* IL10RB (138418136): interleukin 10 receptor beta [K05135]
* IL20RA (138444878): interleukin 20 receptor alpha [K05136]
* IL20RB (138426537): interleukin 20 receptor beta [K05137]
* IL22RA1 (138434762): interleukin 22 receptor alpha 1 [K05138]
* TNFRSF1B (138416043): tumor necrosis factor receptor superfamily member 1B [K05141]
* IL18RAP (138437103): interleukin 18 receptor accessory protein [K05174]
* IL6 (138439207): interleukin 6 [K05405]
* 138442628: platelet factor 4 [K05407]
* CXCL9 (138442168): C-X-C motif chemokine 9 [K05416]
* IL2 (138422502): interleukin 2 [K05429]
* IL10 (138415970): interleukin 10 [K05443]
* CSF1 (138432269): macrophage colony-stimulating factor 1 [K05453]
* IL18 (138421144): interleukin 18 [K05482]
* IL37 (138438113): interleukin 37 [K05485]
* 138442625: C-X-C motif chemokine 5/6 [K05506]
* CX3CL1 (138419787): C-X3-C motif chemokine 1 [K05508]
* CCL19 (138434529): C-C motif chemokine 19 [K05512]
* CCL28 (138421928): C-C motif chemokine 28 [K05513]
* CXCL8 (138442165): interleukin 8 [K10030]
* CXCL12 (138430226): C-X-C motif chemokine 12 [K10031]
* CXCL13 (138442670): C-X-C motif chemokine 13 [K10032]
* CXCL14 (138440374): C-X-C motif chemokine 14 [K10033]
* CXCL10 (138442662): C-X-C motif chemokine 10 [K12671]
* CXCL11 (138442664): C-X-C motif chemokine 11 [K12672]
* CCL4 (138414860): C-C motif chemokine 4 [K12964]
* 138414873: C-C motif chemokine 2 [K14624]
* CCL27 (138432568): C-C motif chemokine 27 [K16598]
* CCL22 (138419074): C-C motif chemokine 22 [K21095]
* CCL26 (138429492): C-C motif chemokine 26 [K21096]
* CCL24 (138428725): C-C motif chemokine 24 [K21097]
* IL20 (138415809): interleukin 20 [K22667]
* IL24 (138416281): interleukin 24 [K22668]
